Organism: Oryza sativa Japonica Group
Source: MapMan bin assignment (MapMan store resource 541)

Genes assigned to this bin (1):
- LOC4333797 (uncharacterized LOC4333797)

MapMan bin: Protein biosynthesis > organelle machinery > mitochondrial ribosome biogenesis > small ribosomal subunit proteome > component bS21m or bS21c
Identifier: 17.6.1.3.19
Parent bin: Protein biosynthesis > organelle machinery > mitochondrial ribosome biogenesis > small ribosomal subunit proteome
